Regulon: Brast02G260400 targets
Species: Brachypodium stacei
Database: PlantRegMap
Method: promoter scan with the factor's binding motif, no further support

Genes with the motif in their promoter (379):
Brast01G003200, Brast01G009600, Brast01G012600, Brast01G012800, Brast01G012900, Brast01G025200, Brast01G028300, Brast01G028600, Brast01G045400, Brast01G047500, Brast01G047600, Brast01G053300, Brast01G054500, Brast01G060200, Brast01G066600, Brast01G069500, Brast01G078400, Brast01G089400, Brast01G103400, Brast01G114900, Brast01G120600, Brast01G132900, Brast01G145200, Brast01G145300, Brast01G154000,
Brast01G154800, Brast01G165600, Brast01G173500, Brast01G183100, Brast01G185500, Brast01G195300, Brast01G201900, Brast01G204900, Brast01G209900, Brast01G230500, Brast01G236600, Brast01G239100, Brast01G255100, Brast01G265700, Brast01G266500, Brast01G266600, Brast01G271100, Brast01G277500, Brast01G290200, Brast01G290300, Brast01G292700, Brast01G295700, Brast01G302600, Brast01G303000, Brast01G303400,
Brast01G303700, Brast01G314100, Brast01G314500, Brast01G314700, Brast01G318700, Brast01G319100, Brast01G330300, Brast01G335900, Brast01G342600, Brast01G346000, Brast01G353900, Brast01G360900, Brast01G371100, Brast01G372900, Brast01G374300, Brast01G374800, Brast01G377000, Brast01G378000, Brast01G384500, Brast01G385900, Brast01G391300, Brast01G392800, Brast01G395200, Brast01G405600, Brast02G028300,
Brast02G037200, Brast02G040200, Brast02G044100, Brast02G044900, Brast02G058400, Brast02G060700, Brast02G085100, Brast02G098300, Brast02G100200, Brast02G126200, Brast02G155600, Brast02G176300, Brast02G179000, Brast02G182700, Brast02G193600, Brast02G213400, Brast02G218800, Brast02G220000, Brast02G230600, Brast02G231400, Brast02G243200, Brast02G254400, Brast02G257300, Brast02G264400, Brast02G264500,
Brast02G266500, Brast02G277800, Brast02G288200, Brast02G293900, Brast02G298200, Brast02G307600, Brast02G313400, Brast02G315000, Brast02G324600, Brast02G351700, Brast02G352100, Brast02G363800, Brast02G371500, Brast02G381800, Brast02G394700, Brast03G001200, Brast03G003300, Brast03G005200, Brast03G016500, Brast03G021700, Brast03G022700, Brast03G026800, Brast03G032300, Brast03G033000, Brast03G051100,
Brast03G052100, Brast03G054000, Brast03G063100, Brast03G067900, Brast03G072100, Brast03G076000, Brast03G080900, Brast03G085000, Brast03G089000, Brast03G095700, Brast03G096800, Brast03G117300, Brast03G127100, Brast03G134400, Brast03G151500, Brast03G151600, Brast03G159200, Brast03G161000, Brast03G177400, Brast03G187600, Brast03G196600, Brast03G197500, Brast03G198700, Brast03G200200, Brast03G202100,
Brast03G204700, Brast03G209000, Brast03G211500, Brast03G220700, Brast03G223300, Brast03G235900, Brast03G253700, Brast03G279200, Brast03G286000, Brast03G290100, Brast03G295000, Brast03G310100, Brast04G002200, Brast04G007200, Brast04G007300, Brast04G019500, Brast04G020500, Brast04G034900, Brast04G040500, Brast04G041000, Brast04G051000, Brast04G056500, Brast04G064200, Brast04G082500, Brast04G086300,
Brast04G088600, Brast04G089400, Brast04G144000, Brast04G144100, Brast04G145200, Brast04G145300, Brast04G175300, Brast04G188600, Brast04G196700, Brast04G210800, Brast04G222700, Brast04G225800, Brast04G234500, Brast04G241800, Brast04G256300, Brast04G258700, Brast04G269600, Brast04G275100, Brast04G279100, Brast04G297300, Brast04G308900, Brast04G309000, Brast04G312100, Brast04G315700, Brast04G326700,
Brast04G343600, Brast05G003700, Brast05G037700, Brast05G048100, Brast05G054900, Brast05G057700, Brast05G070400, Brast05G086600, Brast05G103100, Brast05G104900, Brast05G106400, Brast05G111900, Brast05G112400, Brast05G112700, Brast05G116800, Brast05G127100, Brast05G131700, Brast05G144200, Brast05G150700, Brast05G162200, Brast05G214500, Brast05G218900, Brast05G223100, Brast05G232000, Brast05G253700,
Brast05G277100, Brast05G280100, Brast05G281200, Brast05G282600, Brast05G283200, Brast05G295600, Brast06G007200, Brast06G010000, Brast06G012700, Brast06G013700, Brast06G028600, Brast06G035800, Brast06G044000, Brast06G045100, Brast06G088600, Brast06G102700, Brast06G105000, Brast06G116700, Brast06G119600, Brast06G125700, Brast06G152700, Brast06G169900, Brast06G184100, Brast06G190400, Brast06G207700,
Brast06G219600, Brast07G005300, Brast07G009900, Brast07G011200, Brast07G018600, Brast07G022900, Brast07G024000, Brast07G030700, Brast07G034300, Brast07G034400, Brast07G035400, Brast07G040600, Brast07G042000, Brast07G042800, Brast07G056600, Brast07G063000, Brast07G088800, Brast07G093300, Brast07G098200, Brast07G101200, Brast07G104700, Brast07G110900, Brast07G124100, Brast07G136500, Brast07G168700,
Brast07G182100, Brast07G186500, Brast07G194700, Brast07G199400, Brast07G212500, Brast07G213500, Brast07G215000, Brast07G223200, Brast07G235300, Brast08G018500, Brast08G025900, Brast08G041200, Brast08G042300, Brast08G075300, Brast08G079500, Brast08G081500, Brast08G083500, Brast08G094600, Brast08G113500, Brast08G122200, Brast08G127800, Brast08G136000, Brast08G140500, Brast08G144400, Brast08G160200,
Brast08G167900, Brast08G204900, Brast08G205300, Brast08G205600, Brast08G207000, Brast08G219100, Brast08G220900, Brast08G227000, Brast08G227600, Brast08G237100, Brast08G238900, Brast08G243500, Brast09G005900, Brast09G017700, Brast09G021000, Brast09G027200, Brast09G094300, Brast09G100100, Brast09G104400, Brast09G119200, Brast09G130600, Brast09G158000, Brast09G162900, Brast09G168400, Brast09G173100,
Brast09G184400, Brast09G189600, Brast09G204400, Brast09G207500, Brast09G211200, Brast09G223400, Brast09G246600, Brast09G257400, Brast09G269500, Brast09G271100, Brast10G002100, Brast10G005500, Brast10G006200, Brast10G007600, Brast10G008900, Brast10G010400, Brast10G017100, Brast10G022000, Brast10G023200, Brast10G023700, Brast10G030000, Brast10G035800, Brast10G037300, Brast10G039200, Brast10G041000,
Brast10G049900, Brast10G056800, Brast10G068400, Brast10G069400, Brast10G072500, Brast10G076900, Brast10G080100, Brast10G081200, Brast10G091700, Brast10G101500, Brast10G112700, Brast10G126100, Brast10G127500, Brast10G129800, Brast10G141800, Brast10G143500, Brast10G147800, Brast10G150000, Brast10G152000, Brast10G157900, Brast10G159200, Brast10G163500, Brast10G167600, Brast10G169400, Brast10G170800,
Brast10G174700, Brast10G178900, Brast10G190200, Brast10G196500
